One subsystem of AGORA2 Coprococcus eutactus ERR1022301, a genome-scale metabolic model of Coprococcus eutactus ERR1022301, version 2.01: 28 reactions and 24 genes.

- H2O + Salicin 6-phosphate => 2-(Hydroxymethyl)phenol + D-Glucose 6-phosphate in the cytosol. 6-phospho-beta-glucosidase (EC 3.2.1.86), encoded by ERR1022301.contigs.RAST.CDS.2706 or ERR1022301.contigs.RAST.CDS.1632. MetaNetX MNXR68225.
- D-Glucose 6-phosphate <=> beta-D-glucose 6-phosphate in the cytosol. alpha-D-Glucose 6-phosphate ketol-isomerase (EC 5.3.1.9), encoded by ERR1022301.contigs.RAST.CDS.869. MetaNetX MNXR69084.
- beta-D-glucose 6-phosphate <=> D-Fructose 6-phosphate in the cytosol. beta-D-Glucose 6-phosphate ketol-isomerase (EC 5.3.1.9), encoded by ERR1022301.contigs.RAST.CDS.869. MetaNetX MNXR82946.
- ATP + D-Fructose 6-phosphate => ADP + D-Fructose 1,6-bisphosphate + H+ in the cytosol. Phosphofructokinase (EC 2.7.1.11), encoded by ERR1022301.contigs.RAST.CDS.2306 or ERR1022301.contigs.RAST.CDS.2175 or ERR1022301.contigs.RAST.CDS.1701. MetaNetX MNXR102507.
- D-Fructose 1,6-bisphosphate <=> Dihydroxyacetone phosphate + Glyceraldehyde 3-phosphate in the cytosol. Fructose-Bisphosphate Aldolase (EC 4.1.2.13), encoded by ERR1022301.contigs.RAST.CDS.2010. Rhea 14732; KEGG R01068; MetaNetX MNXR99459.
- Dihydroxyacetone phosphate <=> Glyceraldehyde 3-phosphate in the cytosol. Triose-Phosphate Isomerase (EC 5.3.1.1), encoded by ERR1022301.contigs.RAST.CDS.1396. KEGG R01015; MetaNetX MNXR104918.
- Glyceraldehyde 3-phosphate + NAD+ + phosphate <=> 3-Phospho-D-glyceroyl phosphate + H+ + NADH in the cytosol. Glyceraldehyde-3-Phosphate Dehydrogenase (EC 1.2.1.12, 1.2.1.59), encoded by ERR1022301.contigs.RAST.CDS.1398. Rhea 10303; KEGG R01061; MetaNetX MNXR100040.
- 3-Phospho-D-glyceroyl phosphate + H2O => 3-Phospho-D-glycerate + H+ + phosphate in the cytosol. Acylphosphatase (EC 3.6.1.7), encoded by ERR1022301.contigs.RAST.CDS.2485. KEGG R01515; MetaNetX MNXR95410.
- 3-Phospho-D-glycerate + ATP <=> 3-Phospho-D-glyceroyl phosphate + ADP in the cytosol. Phosphoglycerate Kinase (EC 2.7.2.3), encoded by ERR1022301.contigs.RAST.CDS.1397. Rhea 14804; KEGG R01512; MetaNetX MNXR102538.
- D-Glycerate 2-phosphate <=> 3-Phospho-D-glycerate in the cytosol. Phosphoglycerate Mutase (EC 5.4.2.1, 5.4.2.11, 5.4.2.12), encoded by ERR1022301.contigs.RAST.CDS.219 or ERR1022301.contigs.RAST.CDS.1392. Rhea 15904; KEGG R01518; MetaNetX MNXR102547.
- D-Glucose 6-phosphate <=> D-Fructose 6-phosphate in the cytosol. Glucose-6-Phosphate Isomerase (EC 5.3.1.9), encoded by ERR1022301.contigs.RAST.CDS.869. MetaNetX MNXR102535.
- beta D-Glucose 1-phosphate <=> beta-D-glucose 6-phosphate in the cytosol. phosphoglucomutase (EC 5.4.2.2), encoded by ERR1022301.contigs.RAST.CDS.2341. MetaNetX MNXR6562.
- D-Glucose 1-phosphate <=> D-Glucose 6-phosphate in the cytosol. Phosphoglucomutase (EC 5.4.2.2, 5.4.2.5, 5.4.2.8), no gene assigned. KEGG R08639; MetaNetX MNXR102548.
- H2O + Salicin 6-phosphate => 2-(Hydroxymethyl)phenol + beta-D-glucose 6-phosphate in the cytosol. Salicin 6 phosphate glucohydrolase (EC 3.2.1.86), encoded by ERR1022301.contigs.RAST.CDS.2706 or ERR1022301.contigs.RAST.CDS.1632. MetaNetX MNXR54928.
- Arbutin 6-phosphate + H2O => D-Glucose 6-phosphate + Hydroquinone in the cytosol. Arbutin 6-phosphate glucohydrolase (EC 3.2.1.86), encoded by ERR1022301.contigs.RAST.CDS.2706 or ERR1022301.contigs.RAST.CDS.1632. MetaNetX MNXR80352.
- Arbutin 6-phosphate + H2O => beta-D-glucose 6-phosphate + Hydroquinone in the cytosol. Arbutin 6-phosphate glucohydrolase (EC 3.2.1.86), encoded by ERR1022301.contigs.RAST.CDS.1632 or ERR1022301.contigs.RAST.CDS.2706. MetaNetX MNXR79708.
- Ethanol + NAD+ <=> Acetaldehyde + H+ + NADH in the cytosol. alcohol dehydrogenase (ethanol) (EC 1.1.1.1, 1.1.1.71), encoded by ERR1022301.contigs.RAST.CDS.1371. Rhea 25293; KEGG R00754; MetaNetX MNXR95725.
- 6-Phospho-beta-D-glucosyl-(1,4)-D-glucose + H2O => D-Glucose 6-phosphate + D-glucose in the cytosol. 6-phospho-beta-glucosidase (EC 3.2.1.86), encoded by ERR1022301.contigs.RAST.CDS.2706 or ERR1022301.contigs.RAST.CDS.1632. MetaNetX MNXR93692.
- ATP + D-glucose => ADP + D-Glucose 6-phosphate + H+ in the cytosol. Hexokinase (D-Glucose:ATP) (EC 2.7.1.1, 2.7.1.2), encoded by ERR1022301.contigs.RAST.CDS.2392. Rhea 17828; KEGG R00299; MetaNetX MNXR100612.
- D-Glycerate 2-phosphate <=> H2O + Phosphoenolpyruvate in the cytosol. Enolase (EC 4.2.1.11), encoded by ERR1022301.contigs.RAST.CDS.1715. Rhea 10167; KEGG R00658; MetaNetX MNXR97932.
- ADP + H+ + Phosphoenolpyruvate => ATP + Pyruvate in the cytosol. Pyruvate Kinase (EC 2.7.1.40), encoded by ERR1022301.contigs.RAST.CDS.1867. Rhea 18160; KEGG R00200; MetaNetX MNXR103371.
- L-lactate + NAD+ <=> H+ + NADH + Pyruvate in the cytosol. L-Lactate Dehydrogenase (EC 1.1.1.27), encoded by ERR1022301.contigs.RAST.CDS.76. Rhea 23447; KEGG R00703; MetaNetX MNXR101040.
- ATP + phosphate + Pyruvate => AMP + H+ + Phosphoenolpyruvate + Diphosphate in the cytosol. Pyruvate,phosphate dikinase. (EC 2.7.9.1), encoded by ERR1022301.contigs.RAST.CDS.1496. MetaNetX MNXR4389.
- ATP + H2O + Pyruvate => AMP + 2 H+ + Phosphoenolpyruvate + phosphate in the cytosol. phosphoenolpyruvate synthase (EC 2.7.9.2), encoded by ERR1022301.contigs.RAST.CDS.2684. MetaNetX MNXR4414.
- ATP + D-Fructose 1-phosphate => ADP + D-Fructose 1,6-bisphosphate + H+ in the cytosol. fructose-1-phosphate kinase (EC 2.7.1.56), encoded by unknown gene and ERR1022301.contigs.RAST.CDS.1617. MetaNetX MNXR2301.
- ATP + D-Glucose 1-phosphate + H+ => ADP alpha-D-glucoside(2-) + Diphosphate in the cytosol. glucose-1-phosphate adenylyltransferase (EC 2.7.7.27), encoded by unknown gene and (ERR1022301.contigs.RAST.CDS.234 or ERR1022301.contigs.RAST.CDS.235). MetaNetX MNXR33815.
- ATP + beta D-glucose => ADP + beta-D-glucose 6-phosphate + H+ in the cytosol. ATPD-glucose 6-phosphotransferase (EC 2.7.1.1), encoded by ERR1022301.contigs.RAST.CDS.2392. MetaNetX MNXR5673.
- ATP + D-Tagatose 6-phosphate => ADP + H+ + D-Tagatose 1,6-biphosphate in the cytosol. Phosphofructokinase (EC 2.7.1.11), encoded by (unknown gene and ERR1022301.contigs.RAST.CDS.1617) or (ERR1022301.contigs.RAST.CDS.1701 or ERR1022301.contigs.RAST.CDS.2306 or ERR1022301.contigs.RAST.CDS.2175). MetaNetX MNXR4173.

Genes: ERR1022301.contigs.RAST.CDS.2706, ERR1022301.contigs.RAST.CDS.1632, ERR1022301.contigs.RAST.CDS.2485, ERR1022301.contigs.RAST.CDS.1371, ERR1022301.contigs.RAST.CDS.1715, ERR1022301.contigs.RAST.CDS.2010, ERR1022301.contigs.RAST.CDS.1617, ERR1022301.contigs.RAST.CDS.869, ERR1022301.contigs.RAST.CDS.1398, ERR1022301.contigs.RAST.CDS.234, ERR1022301.contigs.RAST.CDS.235, ERR1022301.contigs.RAST.CDS.2392, ERR1022301.contigs.RAST.CDS.76, ERR1022301.contigs.RAST.CDS.2306, ERR1022301.contigs.RAST.CDS.2175, ERR1022301.contigs.RAST.CDS.1701, ERR1022301.contigs.RAST.CDS.1397, ERR1022301.contigs.RAST.CDS.219, ERR1022301.contigs.RAST.CDS.1392, ERR1022301.contigs.RAST.CDS.2341, ERR1022301.contigs.RAST.CDS.1496, ERR1022301.contigs.RAST.CDS.2684, ERR1022301.contigs.RAST.CDS.1867, ERR1022301.contigs.RAST.CDS.1396

Subsystem: Glycolysis/gluconeogenesis